Regulon: orange1.1g027472m.g targets (part 1 of 2)
Species: Citrus sinensis
Database: PlantRegMap
Method: promoter scan with the factor's binding motif, no further support

Genes with the motif in their promoter (1735):
orange1.1g003246m.g, orange1.1g005571m.g, orange1.1g029511m.g, orange1.1g034933m.g, orange1.1g024391m.g, orange1.1g016733m.g, orange1.1g019533m.g, orange1.1g047978m.g, orange1.1g009342m.g, orange1.1g046700m.g, orange1.1g010640m.g, orange1.1g044652m.g, orange1.1g005099m.g, orange1.1g035779m.g, orange1.1g039897m.g, orange1.1g026816m.g, orange1.1g045324m.g, orange1.1g044292m.g, orange1.1g008030m.g, orange1.1g021106m.g, orange1.1g013616m.g, orange1.1g037290m.g, orange1.1g029745m.g, orange1.1g005837m.g, orange1.1g044098m.g,
orange1.1g045871m.g, orange1.1g003266m.g, orange1.1g004231m.g, orange1.1g021412m.g, orange1.1g015863m.g, orange1.1g032147m.g, orange1.1g035883m.g, orange1.1g005963m.g, orange1.1g000414m.g, orange1.1g035832m.g, orange1.1g026111m.g, orange1.1g025529m.g, orange1.1g015967m.g, orange1.1g020137m.g, orange1.1g048113m.g, orange1.1g016003m.g, orange1.1g016506m.g, orange1.1g046379m.g, orange1.1g026785m.g, orange1.1g029174m.g, orange1.1g039544m.g, orange1.1g039505m.g, orange1.1g036240m.g, orange1.1g044984m.g, orange1.1g016109m.g,
orange1.1g019628m.g, orange1.1g039237m.g, orange1.1g043529m.g, orange1.1g044023m.g, orange1.1g010193m.g, orange1.1g041599m.g, orange1.1g011714m.g, orange1.1g046966m.g, orange1.1g046669m.g, orange1.1g031389m.g, orange1.1g024044m.g, orange1.1g021359m.g, orange1.1g022632m.g, orange1.1g003082m.g, orange1.1g044501m.g, orange1.1g047123m.g, orange1.1g044434m.g, orange1.1g041353m.g, orange1.1g002777m.g, orange1.1g021574m.g, orange1.1g002266m.g, orange1.1g044274m.g, orange1.1g009847m.g, orange1.1g013027m.g, orange1.1g023027m.g,
orange1.1g038397m.g, orange1.1g005969m.g, orange1.1g015673m.g, orange1.1g008975m.g, orange1.1g011452m.g, orange1.1g037017m.g, orange1.1g046165m.g, orange1.1g048257m.g, orange1.1g030829m.g, orange1.1g000235m.g, orange1.1g030409m.g, orange1.1g015994m.g, orange1.1g024226m.g, orange1.1g014482m.g, orange1.1g048317m.g, orange1.1g011176m.g, orange1.1g048624m.g, orange1.1g046141m.g, orange1.1g042050m.g, orange1.1g031527m.g, orange1.1g035778m.g, orange1.1g042759m.g, orange1.1g038417m.g, orange1.1g004113m.g, orange1.1g032071m.g,
orange1.1g041517m.g, orange1.1g031786m.g, orange1.1g044836m.g, orange1.1g018992m.g, orange1.1g008127m.g, orange1.1g023803m.g, orange1.1g006083m.g, orange1.1g036086m.g, orange1.1g043470m.g, orange1.1g048199m.g, orange1.1g037644m.g, orange1.1g007139m.g, orange1.1g047219m.g, orange1.1g019761m.g, orange1.1g018620m.g, orange1.1g032702m.g, orange1.1g042855m.g, orange1.1g045656m.g, orange1.1g048246m.g, orange1.1g036712m.g, orange1.1g035861m.g, orange1.1g013323m.g, orange1.1g008078m.g, orange1.1g038956m.g, orange1.1g032255m.g,
orange1.1g023601m.g, orange1.1g013052m.g, orange1.1g000046m.g, orange1.1g036246m.g, orange1.1g025615m.g, orange1.1g036554m.g, orange1.1g036407m.g, orange1.1g023845m.g, orange1.1g040494m.g, orange1.1g042756m.g, orange1.1g007569m.g, orange1.1g037103m.g, orange1.1g037458m.g, orange1.1g008595m.g, orange1.1g016948m.g, orange1.1g020171m.g, orange1.1g039263m.g, orange1.1g034448m.g, orange1.1g036938m.g, orange1.1g048354m.g, orange1.1g013535m.g, orange1.1g042249m.g, orange1.1g006306m.g, orange1.1g045643m.g, orange1.1g003612m.g,
orange1.1g046870m.g, orange1.1g005706m.g, orange1.1g039673m.g, orange1.1g016920m.g, orange1.1g029074m.g, orange1.1g035441m.g, orange1.1g047293m.g, orange1.1g008306m.g, orange1.1g013633m.g, orange1.1g019677m.g, orange1.1g030698m.g, orange1.1g027442m.g, orange1.1g000487m.g, orange1.1g047569m.g, orange1.1g013197m.g, orange1.1g019623m.g, orange1.1g045355m.g, orange1.1g039685m.g, orange1.1g048244m.g, orange1.1g042755m.g, orange1.1g010520m.g, orange1.1g022534m.g, orange1.1g041199m.g, orange1.1g000366m.g, orange1.1g011564m.g,
orange1.1g029530m.g, orange1.1g035077m.g, orange1.1g025356m.g, orange1.1g023210m.g, orange1.1g006475m.g, orange1.1g033089m.g, orange1.1g026531m.g, orange1.1g035826m.g, orange1.1g029811m.g, orange1.1g009914m.g, orange1.1g040225m.g, orange1.1g046773m.g, orange1.1g026963m.g, orange1.1g000869m.g, orange1.1g045991m.g, orange1.1g037192m.g, orange1.1g042515m.g, orange1.1g008192m.g, orange1.1g039104m.g, orange1.1g033520m.g, orange1.1g038728m.g, orange1.1g011201m.g, orange1.1g043331m.g, orange1.1g000686m.g, orange1.1g031361m.g,
orange1.1g037151m.g, orange1.1g006181m.g, orange1.1g023598m.g, orange1.1g002997m.g, orange1.1g040569m.g, orange1.1g039489m.g, orange1.1g044938m.g, orange1.1g045002m.g, orange1.1g015345m.g, orange1.1g046721m.g, orange1.1g037528m.g, orange1.1g005927m.g, orange1.1g020811m.g, orange1.1g036655m.g, orange1.1g018194m.g, orange1.1g033864m.g, orange1.1g003720m.g, orange1.1g033663m.g, orange1.1g017519m.g, orange1.1g045000m.g, orange1.1g012517m.g, orange1.1g009774m.g, orange1.1g007208m.g, orange1.1g036122m.g, orange1.1g041349m.g,
orange1.1g037272m.g, orange1.1g044041m.g, orange1.1g042188m.g, orange1.1g035702m.g, orange1.1g043021m.g, orange1.1g037899m.g, orange1.1g046893m.g, orange1.1g025437m.g, orange1.1g000589m.g, orange1.1g037050m.g, orange1.1g043131m.g, orange1.1g039969m.g, orange1.1g012334m.g, orange1.1g040425m.g, orange1.1g038251m.g, orange1.1g006097m.g, orange1.1g044376m.g, orange1.1g025243m.g, orange1.1g006405m.g, orange1.1g020220m.g, orange1.1g005730m.g, orange1.1g048617m.g, orange1.1g020290m.g, orange1.1g042912m.g, orange1.1g037871m.g,
orange1.1g046416m.g, orange1.1g008223m.g, orange1.1g046157m.g, orange1.1g031492m.g, orange1.1g038405m.g, orange1.1g001566m.g, orange1.1g043820m.g, orange1.1g041999m.g, orange1.1g035894m.g, orange1.1g038625m.g, orange1.1g027937m.g, orange1.1g008468m.g, orange1.1g031612m.g, orange1.1g047329m.g, orange1.1g012016m.g, orange1.1g044166m.g, orange1.1g028078m.g, orange1.1g018299m.g, orange1.1g018747m.g, orange1.1g037763m.g, orange1.1g027224m.g, orange1.1g003654m.g, orange1.1g007574m.g, orange1.1g033485m.g, orange1.1g040421m.g,
orange1.1g048552m.g, orange1.1g002259m.g, orange1.1g011254m.g, orange1.1g040938m.g, orange1.1g004476m.g, orange1.1g046867m.g, orange1.1g018489m.g, orange1.1g041046m.g, orange1.1g001197m.g, orange1.1g048728m.g, orange1.1g026815m.g, orange1.1g018508m.g, orange1.1g044835m.g, orange1.1g035821m.g, orange1.1g036550m.g, orange1.1g029313m.g, orange1.1g038633m.g, orange1.1g018071m.g, orange1.1g015133m.g, orange1.1g015884m.g, orange1.1g040626m.g, orange1.1g037850m.g, orange1.1g017143m.g, orange1.1g012821m.g, orange1.1g040515m.g,
orange1.1g041596m.g, orange1.1g047042m.g, orange1.1g036758m.g, orange1.1g042694m.g, orange1.1g047989m.g, orange1.1g036675m.g, orange1.1g006700m.g, orange1.1g001013m.g, orange1.1g040188m.g, orange1.1g045830m.g, orange1.1g040305m.g, orange1.1g023284m.g, orange1.1g042539m.g, orange1.1g011068m.g, orange1.1g041759m.g, orange1.1g021704m.g, orange1.1g039885m.g, orange1.1g023032m.g, orange1.1g017634m.g, orange1.1g025479m.g, orange1.1g033086m.g, orange1.1g021520m.g, orange1.1g035918m.g, orange1.1g005153m.g, orange1.1g022072m.g,
orange1.1g038757m.g, orange1.1g012788m.g, orange1.1g043867m.g, orange1.1g022067m.g, orange1.1g044684m.g, orange1.1g044649m.g, orange1.1g042246m.g, orange1.1g007930m.g, orange1.1g039060m.g, orange1.1g013697m.g, orange1.1g002217m.g, orange1.1g047809m.g, orange1.1g017636m.g, orange1.1g041385m.g, orange1.1g017024m.g, orange1.1g002475m.g, orange1.1g037093m.g, orange1.1g005443m.g, orange1.1g043514m.g, orange1.1g035165m.g, orange1.1g023295m.g, orange1.1g038062m.g, orange1.1g005883m.g, orange1.1g044527m.g, orange1.1g036030m.g,
orange1.1g021610m.g, orange1.1g027944m.g, orange1.1g026455m.g, orange1.1g032445m.g, orange1.1g038433m.g, orange1.1g037612m.g, orange1.1g047083m.g, orange1.1g015777m.g, orange1.1g038032m.g, orange1.1g004279m.g, orange1.1g018770m.g, orange1.1g007701m.g, orange1.1g046451m.g, orange1.1g011535m.g, orange1.1g036650m.g, orange1.1g005318m.g, orange1.1g003317m.g, orange1.1g035667m.g, orange1.1g000195m.g, orange1.1g036055m.g, orange1.1g007451m.g, orange1.1g014913m.g, orange1.1g038049m.g, orange1.1g032826m.g, orange1.1g038899m.g,
orange1.1g028671m.g, orange1.1g023325m.g, orange1.1g033119m.g, orange1.1g043197m.g, orange1.1g015454m.g, orange1.1g006702m.g, orange1.1g018916m.g, orange1.1g008466m.g, orange1.1g038328m.g, orange1.1g002407m.g, orange1.1g048302m.g, orange1.1g047192m.g, orange1.1g046836m.g, orange1.1g045828m.g, orange1.1g001663m.g, orange1.1g048225m.g, orange1.1g036666m.g, orange1.1g010625m.g, orange1.1g045250m.g, orange1.1g036355m.g, orange1.1g048175m.g, orange1.1g037540m.g, orange1.1g009243m.g, orange1.1g018306m.g, orange1.1g015456m.g,
orange1.1g044635m.g, orange1.1g037504m.g, orange1.1g009872m.g, orange1.1g005908m.g, orange1.1g020807m.g, orange1.1g000855m.g, orange1.1g046508m.g, orange1.1g030501m.g, orange1.1g039865m.g, orange1.1g037312m.g, orange1.1g004877m.g, orange1.1g000208m.g, orange1.1g037629m.g, orange1.1g036308m.g, orange1.1g002213m.g, orange1.1g044696m.g, orange1.1g022710m.g, orange1.1g043224m.g, orange1.1g034373m.g, orange1.1g005807m.g, orange1.1g010577m.g, orange1.1g045480m.g, orange1.1g032835m.g, orange1.1g037405m.g, orange1.1g042074m.g,
orange1.1g043375m.g, orange1.1g015500m.g, orange1.1g048050m.g, orange1.1g006969m.g, orange1.1g028315m.g, orange1.1g029006m.g, orange1.1g015055m.g, orange1.1g045293m.g, orange1.1g027328m.g, orange1.1g046097m.g, orange1.1g030511m.g, orange1.1g029199m.g, orange1.1g045749m.g, orange1.1g047600m.g, orange1.1g039618m.g, orange1.1g023393m.g, orange1.1g009775m.g, orange1.1g027682m.g, orange1.1g011464m.g, orange1.1g018691m.g, orange1.1g028564m.g, orange1.1g032124m.g, orange1.1g018301m.g, orange1.1g026335m.g, orange1.1g013287m.g,
orange1.1g041014m.g, orange1.1g033046m.g, orange1.1g022369m.g, orange1.1g012192m.g, orange1.1g024656m.g, orange1.1g028365m.g, orange1.1g034429m.g, orange1.1g019515m.g, orange1.1g003025m.g, orange1.1g038994m.g, orange1.1g045078m.g, orange1.1g017608m.g, orange1.1g044147m.g, orange1.1g021320m.g, orange1.1g001375m.g, orange1.1g025814m.g, orange1.1g008877m.g, orange1.1g045711m.g, orange1.1g035453m.g, orange1.1g024428m.g, orange1.1g007015m.g, orange1.1g001349m.g, orange1.1g020949m.g, orange1.1g028038m.g, orange1.1g038076m.g,
orange1.1g038640m.g, orange1.1g042280m.g, orange1.1g027312m.g, orange1.1g040568m.g, orange1.1g023143m.g, orange1.1g027035m.g, orange1.1g042840m.g, orange1.1g021307m.g, orange1.1g039989m.g, orange1.1g047918m.g, orange1.1g046827m.g, orange1.1g024891m.g, orange1.1g021632m.g, orange1.1g004625m.g, orange1.1g046420m.g, orange1.1g000174m.g, orange1.1g032302m.g, orange1.1g037673m.g, orange1.1g035683m.g, orange1.1g013430m.g, orange1.1g036130m.g, orange1.1g044070m.g, orange1.1g008942m.g, orange1.1g014904m.g, orange1.1g040679m.g,
orange1.1g015465m.g, orange1.1g013957m.g, orange1.1g000555m.g, orange1.1g031507m.g, orange1.1g010594m.g, orange1.1g045151m.g, orange1.1g016106m.g, orange1.1g015743m.g, orange1.1g029129m.g, orange1.1g026608m.g, orange1.1g018839m.g, orange1.1g040522m.g, orange1.1g036270m.g, orange1.1g002517m.g, orange1.1g023212m.g, orange1.1g026203m.g, orange1.1g015416m.g, orange1.1g033517m.g, orange1.1g031301m.g, orange1.1g032924m.g, orange1.1g045334m.g, orange1.1g032000m.g, orange1.1g026517m.g, orange1.1g042565m.g, orange1.1g045793m.g,
orange1.1g015235m.g, orange1.1g046676m.g, orange1.1g025557m.g, orange1.1g015203m.g, orange1.1g041404m.g, orange1.1g006390m.g, orange1.1g039918m.g, orange1.1g044318m.g, orange1.1g033872m.g, orange1.1g000719m.g, orange1.1g043668m.g, orange1.1g043512m.g, orange1.1g008580m.g, orange1.1g046387m.g, orange1.1g040524m.g, orange1.1g047953m.g, orange1.1g008935m.g, orange1.1g032811m.g, orange1.1g043016m.g, orange1.1g040780m.g, orange1.1g016516m.g, orange1.1g045340m.g, orange1.1g044593m.g, orange1.1g008112m.g, orange1.1g038418m.g,
orange1.1g038104m.g, orange1.1g003704m.g, orange1.1g046864m.g, orange1.1g045684m.g, orange1.1g040453m.g, orange1.1g032784m.g, orange1.1g046511m.g, orange1.1g004611m.g, orange1.1g003819m.g, orange1.1g005499m.g, orange1.1g025792m.g, orange1.1g034729m.g, orange1.1g008882m.g, orange1.1g036180m.g, orange1.1g000944m.g, orange1.1g042384m.g, orange1.1g043767m.g, orange1.1g010614m.g, orange1.1g031181m.g, orange1.1g043027m.g, orange1.1g044248m.g, orange1.1g020187m.g, orange1.1g038942m.g, orange1.1g041714m.g, orange1.1g035672m.g,
orange1.1g018297m.g, orange1.1g042060m.g, orange1.1g014066m.g, orange1.1g023572m.g, orange1.1g027515m.g, orange1.1g007382m.g, orange1.1g047849m.g, orange1.1g030229m.g, orange1.1g022485m.g, orange1.1g015926m.g, orange1.1g039779m.g, orange1.1g045134m.g, orange1.1g004145m.g, orange1.1g046819m.g, orange1.1g001046m.g, orange1.1g004504m.g, orange1.1g038786m.g, orange1.1g036884m.g, orange1.1g037836m.g, orange1.1g024592m.g, orange1.1g008161m.g, orange1.1g023930m.g, orange1.1g039045m.g, orange1.1g003857m.g, orange1.1g034334m.g,
orange1.1g046830m.g, orange1.1g015328m.g, orange1.1g010062m.g, orange1.1g007518m.g, orange1.1g043078m.g, orange1.1g032828m.g, orange1.1g044720m.g, orange1.1g047684m.g, orange1.1g009432m.g, orange1.1g040116m.g, orange1.1g047700m.g, orange1.1g045827m.g, orange1.1g047577m.g, orange1.1g040168m.g, orange1.1g013209m.g, orange1.1g026345m.g, orange1.1g035362m.g, orange1.1g036981m.g, orange1.1g020690m.g, orange1.1g034223m.g, orange1.1g003469m.g, orange1.1g047538m.g, orange1.1g046189m.g, orange1.1g012603m.g, orange1.1g043341m.g,
orange1.1g046654m.g, orange1.1g005858m.g, orange1.1g046777m.g, orange1.1g026485m.g, orange1.1g016078m.g, orange1.1g039398m.g, orange1.1g036283m.g, orange1.1g023202m.g, orange1.1g007602m.g, orange1.1g040741m.g, orange1.1g007799m.g, orange1.1g005274m.g, orange1.1g039627m.g, orange1.1g040853m.g, orange1.1g044762m.g, orange1.1g018218m.g, orange1.1g045490m.g, orange1.1g023398m.g, orange1.1g024203m.g, orange1.1g048057m.g, orange1.1g001071m.g, orange1.1g042006m.g, orange1.1g036934m.g, orange1.1g010086m.g, orange1.1g045230m.g,
orange1.1g045840m.g, orange1.1g015503m.g, orange1.1g022095m.g, orange1.1g039581m.g, orange1.1g045319m.g, orange1.1g042317m.g, orange1.1g004368m.g, orange1.1g033149m.g, orange1.1g011578m.g, orange1.1g042999m.g, orange1.1g040832m.g, orange1.1g014982m.g, orange1.1g001034m.g, orange1.1g040481m.g, orange1.1g042947m.g, orange1.1g001118m.g, orange1.1g016474m.g, orange1.1g031036m.g, orange1.1g000739m.g, orange1.1g043418m.g, orange1.1g025843m.g, orange1.1g029499m.g, orange1.1g019722m.g, orange1.1g003622m.g, orange1.1g045256m.g,
orange1.1g036104m.g, orange1.1g026189m.g, orange1.1g040463m.g, orange1.1g011260m.g, orange1.1g029183m.g, orange1.1g023910m.g, orange1.1g003630m.g, orange1.1g020914m.g, orange1.1g010421m.g, orange1.1g026687m.g, orange1.1g048172m.g, orange1.1g023653m.g, orange1.1g008401m.g, orange1.1g002207m.g, orange1.1g008532m.g, orange1.1g001638m.g, orange1.1g042152m.g, orange1.1g001123m.g, orange1.1g031366m.g, orange1.1g033538m.g, orange1.1g033799m.g, orange1.1g013274m.g, orange1.1g040376m.g, orange1.1g006789m.g, orange1.1g035716m.g,
orange1.1g048754m.g, orange1.1g036591m.g, orange1.1g010136m.g, orange1.1g047751m.g, orange1.1g017733m.g, orange1.1g037142m.g, orange1.1g044813m.g, orange1.1g010461m.g, orange1.1g017423m.g, orange1.1g028701m.g, orange1.1g038287m.g, orange1.1g046750m.g, orange1.1g023470m.g, orange1.1g014956m.g, orange1.1g011677m.g, orange1.1g011786m.g, orange1.1g039697m.g, orange1.1g043001m.g, orange1.1g040989m.g, orange1.1g035030m.g, orange1.1g036989m.g, orange1.1g038342m.g, orange1.1g002147m.g, orange1.1g037193m.g, orange1.1g041358m.g,
orange1.1g008203m.g, orange1.1g046105m.g, orange1.1g021730m.g, orange1.1g046764m.g, orange1.1g003175m.g, orange1.1g037311m.g, orange1.1g013626m.g, orange1.1g014421m.g, orange1.1g046743m.g, orange1.1g048770m.g, orange1.1g039631m.g, orange1.1g038246m.g, orange1.1g045017m.g, orange1.1g041285m.g, orange1.1g040357m.g, orange1.1g009933m.g, orange1.1g007398m.g, orange1.1g000034m.g, orange1.1g047530m.g, orange1.1g012492m.g, orange1.1g013180m.g, orange1.1g029191m.g, orange1.1g014174m.g, orange1.1g036597m.g, orange1.1g024432m.g,
orange1.1g042792m.g, orange1.1g002871m.g, orange1.1g033240m.g, orange1.1g018263m.g, orange1.1g037820m.g, orange1.1g045275m.g, orange1.1g040728m.g, orange1.1g036534m.g, orange1.1g012489m.g, orange1.1g013587m.g, orange1.1g018657m.g, orange1.1g043807m.g, orange1.1g038709m.g, orange1.1g014896m.g, orange1.1g031262m.g, orange1.1g015440m.g, orange1.1g032953m.g, orange1.1g032081m.g, orange1.1g026912m.g, orange1.1g028576m.g, orange1.1g034669m.g, orange1.1g019886m.g, orange1.1g035970m.g, orange1.1g047135m.g, orange1.1g041888m.g,
orange1.1g040048m.g, orange1.1g015294m.g, orange1.1g017913m.g, orange1.1g020491m.g, orange1.1g008129m.g, orange1.1g043456m.g, orange1.1g048035m.g, orange1.1g006587m.g, orange1.1g001409m.g, orange1.1g048718m.g, orange1.1g029627m.g, orange1.1g024241m.g, orange1.1g008155m.g, orange1.1g003258m.g, orange1.1g031407m.g, orange1.1g020273m.g, orange1.1g042997m.g, orange1.1g044447m.g, orange1.1g030750m.g, orange1.1g012407m.g, orange1.1g046797m.g, orange1.1g017010m.g, orange1.1g020197m.g, orange1.1g024064m.g, orange1.1g028509m.g,
orange1.1g002636m.g, orange1.1g006333m.g, orange1.1g006051m.g, orange1.1g016046m.g, orange1.1g023908m.g, orange1.1g039118m.g, orange1.1g010458m.g, orange1.1g019720m.g, orange1.1g039355m.g, orange1.1g003028m.g, orange1.1g019936m.g, orange1.1g003141m.g, orange1.1g031832m.g, orange1.1g045140m.g, orange1.1g025015m.g, orange1.1g044471m.g, orange1.1g016526m.g, orange1.1g036378m.g, orange1.1g013727m.g, orange1.1g004033m.g, orange1.1g013696m.g, orange1.1g036352m.g, orange1.1g034171m.g, orange1.1g048775m.g, orange1.1g038048m.g,
orange1.1g018496m.g, orange1.1g028742m.g, orange1.1g036910m.g, orange1.1g002712m.g, orange1.1g040415m.g, orange1.1g027742m.g, orange1.1g043360m.g, orange1.1g034283m.g, orange1.1g039723m.g, orange1.1g019960m.g, orange1.1g041637m.g, orange1.1g021881m.g, orange1.1g008622m.g, orange1.1g046502m.g, orange1.1g047874m.g, orange1.1g038803m.g, orange1.1g020575m.g, orange1.1g045654m.g, orange1.1g032011m.g, orange1.1g037991m.g, orange1.1g035695m.g, orange1.1g005351m.g, orange1.1g039097m.g, orange1.1g026861m.g, orange1.1g038336m.g,
orange1.1g017236m.g, orange1.1g027567m.g, orange1.1g029203m.g, orange1.1g048058m.g, orange1.1g035544m.g, orange1.1g041331m.g, orange1.1g019841m.g, orange1.1g001780m.g, orange1.1g029197m.g, orange1.1g039353m.g, orange1.1g032866m.g, orange1.1g015985m.g, orange1.1g019603m.g, orange1.1g011670m.g, orange1.1g026240m.g, orange1.1g015648m.g, orange1.1g011685m.g, orange1.1g043430m.g, orange1.1g043163m.g, orange1.1g034647m.g, orange1.1g014069m.g, orange1.1g048314m.g, orange1.1g048629m.g, orange1.1g000687m.g, orange1.1g036640m.g
